A KEGG organism pathway
Organism: Microbacterium suwonense (Prokaryotes > Bacteria > Actinomycetota > Microbacterium)
The steps and any description are KEGG's general ones. This genome's genes are matched to them by orthology.

Reactions:
* D-Glucose 1-phosphate => UDP-glucose. UTP + D-Glucose 1-phosphate <=> Diphosphate + UDP-glucose (R00289, EC 2.7.7.9). Catalysed by UTP--glucose-1-phosphate uridylyltransferase: GCM10025863_01810.
* L-Xylulose <=> L-Xylulose 1-phosphate. ATP + L-Xylulose <=> ADP + L-Xylulose 1-phosphate (R01902, EC 2.7.1.5). Catalysed by rhamnulokinase: rhaB (GCM10025863_21410).
* L-Xylulose <=> L-Lyxose (R01906, EC 5.3.1.-). Catalysed by L-rhamnose isomerase / sugar isomerase: rhaI (GCM10025863_21390).
* D-Xylose <=> D-Xylulose (R01432, EC 5.3.1.5). Catalysed by xylose isomerase: xylA (GCM10025863_29660).
* Xylitol => D-Xylose. Xylitol + Oxygen <=> D-Xylose + Hydrogen peroxide (R07152, EC 1.1.3.41). Catalysed by alditol oxidase: GCM10025863_29740.
* D-Ribulose 5-phosphate <=> D-Xylulose 5-phosphate (R01529, EC 5.1.3.1). Catalysed by ribulose-phosphate 3-epimerase: rpe (GCM10025863_08960).
* L-Arabinose <=> L-Ribulose (R01761, EC 5.3.1.4). Catalysed by L-arabinose isomerase: araA (GCM10025863_29630).
* L-Ribulose 5-phosphate <=> D-Xylulose 5-phosphate (R05850, EC 5.1.3.4). Catalysed by L-ribulose-5-phosphate 4-epimerase: GCM10025863_21090, GCM10025863_29610.

Name of this pathway: Pentose and glucuronate interconversions - Microbacterium suwonense
KEGG pathway msuw00040
Class: Metabolism > Carbohydrate metabolism
